Organism: Phyllobacterium bourgognense. Proteins placed by automatic annotation (unreviewed entries).

Sub-pathway: GMP from XMP (L-Gln route)
Step 1 of 1: GMP synthase (glutamine-hydrolyzing) (EC 6.3.5.2). Genes: guaA (C7476_101595, A0A368Z8J7)
  XMP + L-glutamine + ATP + H2O = GMP + L-glutamate + AMP + diphosphate + 2 H(+) [RHEA:11680]

Pathway: GMP biosynthesis (purine metabolism) in Phyllobacterium bourgognense.
